# Protein homeostasis > ubiquitin-proteasome system > ubiquitin-fold protein conjugation > Cullin-based ubiquitylation complexes > CUL4-DDB1 E3 ubiquitin ligase complexes > substrate adaptor activities > substrate adaptor (ABD1)

Organism: Aegilops tauschii
Source: MapMan bin assignment (PLAZA 5.0)

Genes assigned to this bin (4):
AET1Gv20522400 AET4Gv20510800 AET7Gv21308300 AET7Gv21308100

Identifier: 19.2.2.8.3.4.2
Parent bin: Protein homeostasis > ubiquitin-proteasome system > ubiquitin-fold protein conjugation > Cullin-based ubiquitylation complexes > CUL4-DDB1 E3 ubiquitin ligase complexes > substrate adaptor activities
